Thiamine biosynthesis in Flocculibacter collagenilyticus SM1988

Genome GCF_016469335.1 (Gammaproteobacteria); 8 of 11 orthologous groups present.

- ThiC, 4-amino-2-methyl-5-hydroxymethylpyrimidine (HMP) synthase ThiC (COG0422; EC 4.1.99.17): HUU81_RS16280 (WP_199609952.1, 641 aa)
- ThiD, Hydroxymethylpyrimidine/phosphomethylpyrimidine kinase (COG0351; EC 2.7.1.49;EC 2.7.4.7): HUU81_RS16275 (WP_199609951.1, 599 aa)
- ThiS, Sulfur carrier protein ThiS (COG2104): HUU81_RS16265 (WP_199609949.1, 81 aa)
- ThiE, Thiamine monophosphate synthase (COG0352; EC 2.5.1.3): HUU81_RS16275 (WP_199609951.1, 599 aa)
- ThiI, Adenylyl- and sulfurtransferase ThiI (COG0301; EC 2.8.1.4): HUU81_RS11390 (WP_199609071.1, 484 aa)
- ThiG, Thiazole synthase ThiGH, ThiG subunit (COG2022; EC 2.8.1.10): HUU81_RS16260 (WP_199609948.1, 279 aa)
- ThiH, 2-iminoacetate synthase ThiH (COG1060; EC 4.1.99.19): HUU81_RS16255 (WP_199609947.1, 387 aa)
- ThiL, Thiamine monophosphate kinase (COG0611; EC 2.7.4.16): HUU81_RS10825 (WP_199608964.1, 322 aa)
Not found in this genome: ThiM (COG2145), ThiN (COG1564), ThiR (COG1992)
